Leucodelphinidin biosynthesis

Organism: Lathyrus sativus
Source: Plant Reactome R-LST-1119322; GO: obsolete leucoanthocyanidin biosynthetic process (GO:0051557)

Inferred computationally, by protein orthology, from the curated rice pathway; names of forms and residue numbers follow that pathway's proteins.

Part of: Secondary metabolism

Steps (the source gives no order):

1. eriodictyol+O2+alpha-ketoglutarate->dihydroquercetin+CO2+succinate
Equation: eriodictyol + O2 + 2OG → dihydroquercetin + CO2 + SUCCA
Takes place in: cytosol
Catalyst: Homologues of Flavanone-3-hydroxylase, putative (LOC_Os04g56700.1), flavanone 3-dioxygenase activity (EC 1.14.11.9)
Where:
  2OG = 2-oxoglutarate(2-)
  dihydroquercetin = (+)-taxifolin
  SUCCA = succinate(2-)
  Homologues of Flavanone-3-hydroxylase, putative (LOC_Os04g56700.1) = any of gene-LATHSAT_LOCUS15659, gene-LATHSAT_LOCUS15672, gene-LATHSAT_LOCUS15654, gene-LATHSAT_LOCUS15671, gene-LATHSAT_LOCUS15655, gene-LATHSAT_LOCUS15633

2. dihydrokaempferol + NADPH + H+ + O2 -> dihydroquercetin + NADP+ + H2O
Equation: dihydrokaempferol + NADPH + H+ + O2 → dihydroquercetin + NADP+ + H2O
Takes place in: cytosol
Catalyst: Homologues of flavonoid-3-hydroxylase (LOC_OS10G16974.1), flavonoid 3'-monooxygenase activity (EC 1.14.14.82)
Where:
  Homologues of flavonoid-3-hydroxylase (LOC_OS10G16974.1) = any of gene-LATHSAT_LOCUS18442, gene-LATHSAT_LOCUS18438, gene-LATHSAT_LOCUS16666, gene-LATHSAT_LOCUS18440

Members (10): gene-LATHSAT_LOCUS15633, gene-LATHSAT_LOCUS15654, gene-LATHSAT_LOCUS15655, gene-LATHSAT_LOCUS15659, gene-LATHSAT_LOCUS15671, gene-LATHSAT_LOCUS15672, gene-LATHSAT_LOCUS16666, gene-LATHSAT_LOCUS18438, gene-LATHSAT_LOCUS18440, gene-LATHSAT_LOCUS18442